# Bacterial chemotaxis - Parageobacillus caldoxylosilyticus
KEGG pathway pcal02030
Organism: Parageobacillus caldoxylosilyticus (Prokaryotes > Bacteria > Bacilli > Parageobacillus)
The steps and any description are KEGG's general ones. This genome's genes are matched to them by orthology.
Class: Cellular Processes > Cell motility

## Interactions and regulation (reference wiring, genes placed by orthology)
* cheA activates cheY_1/cheY_2, cheB and cheV by phosphorylation.
* cheB activates and inhibits mcpB_3 by demethylation.
* mcpB_3 activates the complex of cheW_1/cheW_2 + cheA.
* cheY_1/cheY_2 acts indirectly on the complex of fliN + fliM + fliG.
* cheY_1/cheY_2 dissociates from cheC.
* cheC binds cheD.
* cheD activates mcpB_3.
* The complex of fliN + fliM + fliG acts indirectly on the complex of pomA + motB.
* cheR2 activates and inhibits mcpB_3 by methylation.
* fliN inhibits cheY_1/cheY_2 by dephosphorylation.
* D-Ribose activates rbsB.

## Genes
* cheR2 (BV455_03204): Chemotaxis protein methyltransferase Cher2 [K00575; EC 2.1.1.80]
* fliG (BV455_00652): flagellar motor switch protein FliG [K02410]
* fliM (BV455_00643): flagellar motor switch protein FliM [K02416]
* fliN (BV455_00642): flagellar motor switch protein FliN [K02417]
* pomA (BV455_02808): chemotaxis protein MotA [K02556]
* motB (BV455_02807): chemotaxis protein MotB [K02557]
* mcpB_3 (BV455_03884): Methyl-accepting chemotaxis protein McpB [K03406]
* cheA (BV455_00631): Chemotaxis protein CheA [K03407; EC 2.7.13.3]
* cheW_1 (BV455_00630): purine-binding chemotaxis protein CheW [K03408]
* cheW_2 (BV455_03068): purine-binding chemotaxis protein CheW [K03408]
* cheC (BV455_00629): chemotaxis protein CheC [K03410]
* cheD (BV455_00628): Chemoreceptor glutamine deamidase CheD [K03411; EC 3.5.1.44]
* cheB (BV455_00632): Chemotaxis response regulator protein-glutamate methylesterase [K03412; EC 3.1.1.61, 3.5.1.44]
* cheY_1 (BV455_00514): two-component system, chemotaxis family, chemotaxis protein CheY [K03413]
* cheY_2 (BV455_00641): two-component system, chemotaxis family, chemotaxis protein CheY [K03413]
* cheV (BV455_00833): two-component system, chemotaxis family, chemotaxis protein CheV [K03415]
* rbsB (BV455_02037): ribose transport system substrate-binding protein [K10439]
